Isopentenyl diphosphate biosynthesis via DXP pathway in Jiangella anatolica

Class: Isoprenoid biosynthesis. Proteins placed by automatic annotation (unreviewed entries).

Sub-pathway: isopentenyl diphosphate from 1-deoxy-D-xylulose 5-phosphate
Step 1 of 6: 1-deoxy-D-xylulose-5-phosphate reductoisomerase (EC 1.1.1.267). Genes: dxr (C1I92_26925, A0A2W2AYI7)
  2-C-methyl-D-erythritol 4-phosphate + NADP(+) = 1-deoxy-D-xylulose 5-phosphate + NADPH + H(+) [RHEA:13717]
Step 2 of 6: 2-C-methyl-D-erythritol 4-phosphate cytidylyltransferase (EC 2.7.7.60). Genes: ispD (C1I92_05435, A0A2W2CAK7)
  2-C-methyl-D-erythritol 4-phosphate + CTP + H(+) = 4-CDP-2-C-methyl-D-erythritol + diphosphate [RHEA:13429]
Step 3 of 6: 4-(cytidine 5'-diphospho)-2-C-methyl-D-erythritol kinase (EC 2.7.1.148). Genes: ispE (C1I92_04705, A0A2W2BJR4)
  4-CDP-2-C-methyl-D-erythritol + ATP = 4-CDP-2-C-methyl-D-erythritol 2-phosphate + ADP + H(+) [RHEA:18437]
Step 4 of 6: 2-C-methyl-D-erythritol 2,4-cyclodiphosphate synthase (EC 4.6.1.12). Genes: ispF (C1I92_05430, A0A2W2CID7)
  4-CDP-2-C-methyl-D-erythritol 2-phosphate = 2-C-methyl-D-erythritol 2,4-cyclic diphosphate + CMP [RHEA:23864]
Step 5 of 6: (E)-4-hydroxy-3-methylbut-2-enyl-diphosphate synthase (flavodoxin) (EC 1.17.7.3). Genes: ispG (C1I92_26915, A0A2W2CJ57)
  (2E)-4-hydroxy-3-methylbut-2-enyl diphosphate + oxidized [flavodoxin] + H2O + 2 H(+) = 2-C-methyl-D-erythritol 2,4-cyclic diphosphate + reduced [flavodoxin] [RHEA:43604]
Step 6 of 6: 4-hydroxy-3-methylbut-2-enyl diphosphate reductase (EC 1.17.7.4). Genes: ispH (C1I92_12345, A0A2W2B8H4)
  isopentenyl diphosphate + 2 oxidized [2Fe-2S]-[ferredoxin] + H2O = (2E)-4-hydroxy-3-methylbut-2-enyl diphosphate + 2 reduced [2Fe-2S]-[ferredoxin] + 2 H(+) [RHEA:24488]
  dimethylallyl diphosphate + 2 oxidized [2Fe-2S]-[ferredoxin] + H2O = (2E)-4-hydroxy-3-methylbut-2-enyl diphosphate + 2 reduced [2Fe-2S]-[ferredoxin] + 2 H(+) [RHEA:24825]
